Organism: Bifidobacterium thermophilum RBL67. Proteins placed by automatic annotation (unreviewed entries).

Other members. Genes: D805_1149 (M4RD26)

Pathway: proteasomal Pup-dependent pathway (protein degradation) in Bifidobacterium thermophilum RBL67.
